EMBL GEMs Microbacterium indicum DSM 19969: Nucleotide Metabolism
Organism: Microbacterium indicum DSM 19969
4 reactions and 4 genes.
The model file names no subsystems; reactions are grouped by the subsystem or pathway that their identifiers have in BiGG, VMH, KEGG or MetaCyc, so a group may be only a fragment of its pathway.

reaction | equation | compartment | EC | gene rule | PMID
Adenylate kinase (Inorganic triphosphate) | AMP + Inorganic triphosphate <-> ADP + Diphosphate | cytosol | 2.7.4.3 | WP_029151041.1 | -
CMP deaminase | CMP + H+ + H2O -> Ammonium + UMP | cytosol | 3.5.4.12 | WP_029150563.1 | -
CTP synthase  NH3 | ATP + Ammonium + UTP -> ADP + CTP + 2 H+ + Phosphate | cytosol | 6.3.4.2 | WP_029151136.1 | -
5-Methylcytosine aminohydrolase | H+ + H2O + 5-Methylcytosine <-> Ammonium + Thymine | cytosol | 3.5.4.1 | WP_029150577.1 | -